RNA processing > RNA surveillance > mRNA deadenylation-dependent decay > mRNA decapping complex > hydrolase component DCP2
Tripterygium wilfordii, MapMan bin assignment (PLAZA 5.0)

Identifier: 16.4.2.2.2
Parent bin: RNA processing > RNA surveillance > mRNA deadenylation-dependent decay > mRNA decapping complex

Genes assigned to this bin (1):
- TWI15G0705
